# Galactose metabolism - Herbaspirillum huttiense
KEGG pathway hhf00052
Organism: Herbaspirillum huttiense (Prokaryotes > Bacteria > Betaproteobacteria > Herbaspirillum)
Projected from a reference pathway through KEGG orthologs, so not all of it need apply to this organism.
Class: Metabolism > Carbohydrate metabolism

Galactonate degradation, De Ley-Doudoroff pathway, galactonate => glycerate-3P (module M00552, complete in this genome)
1. D-Galactonate => 2-Dehydro-3-deoxy-D-galactonate. D-Galactonate <=> 2-Dehydro-3-deoxy-D-galactonate + H2O (R03033, EC 4.2.1.6). Catalysed by galactonate dehydratase: dgoD (E2K99_04795).
2. 2-Dehydro-3-deoxy-D-galactonate => 2-Dehydro-3-deoxy-6-phospho-D-galactonate. ATP + 2-Dehydro-3-deoxy-D-galactonate <=> ADP + 2-Dehydro-3-deoxy-6-phospho-D-galactonate (R03387, EC 2.7.1.58). Catalysed by 2-dehydro-3-deoxygalactonokinase: E2K99_04805.
3. 2-Dehydro-3-deoxy-6-phospho-D-galactonate => D-Glyceraldehyde 3-phosphate. 2-Dehydro-3-deoxy-6-phospho-D-galactonate <=> Pyruvate + D-Glyceraldehyde 3-phosphate (R01064, EC 4.1.2.21). Catalysed by 2-dehydro-3-deoxyphosphogalactonate aldolase: E2K99_04800.
4. D-Glyceraldehyde 3-phosphate => 3-Phospho-D-glyceroyl phosphate. D-Glyceraldehyde 3-phosphate + Orthophosphate + NAD+ <=> 3-Phospho-D-glyceroyl phosphate + NADH + H+ (R01061, EC 1.2.1.12). Catalysed by glyceraldehyde 3-phosphate dehydrogenase (phosphorylating): gap (E2K99_07125).
5. 3-Phospho-D-glyceroyl phosphate => 3-Phospho-D-glycerate. ATP + 3-Phospho-D-glycerate <=> ADP + 3-Phospho-D-glyceroyl phosphate (R01512, EC 2.7.2.3). Catalysed by phosphoglycerate kinase: E2K99_03690.

Galactose degradation, Leloir pathway, galactose => alpha-D-glucose-1P (module M00632, partly present)
1. D-Galactose <=> alpha-D-Galactose (R10619, EC 5.1.3.3). Catalysed by aldose 1-epimerase: E2K99_18655, E2K99_23655, E2K99_04810.
2. alpha-D-Galactose => alpha-D-Galactose 1-phosphate. Reaction R01092. No gene is listed for this step.
3. alpha-D-Galactose 1-phosphate + UDP-glucose <=> UDP-alpha-D-galactose + D-Glucose 1-phosphate. Reaction R00955. No gene is listed for this step.
4. UDP-alpha-D-galactose <=> UDP-glucose. UDP-glucose <=> UDP-alpha-D-galactose (R00291, EC 5.1.3.2). Catalysed by UDP-glucose 4-epimerase: galE (E2K99_22565), galE (E2K99_10190).

Further reactions
* D-Galactose => D-Galactono-1,4-lactone. D-Galactose + NAD+ <=> D-Galactono-1,4-lactone + NADH + H+ (R01094, EC 1.1.1.48). Catalysed by D-galactose 1-dehydrogenase: E2K99_14415.
* D-Galactose => D-Galactono-1,4-lactone. D-Galactose + NADP+ <=> D-Galactono-1,4-lactone + NADPH + H+ (R01097, EC 1.1.1.48). Catalysed by D-galactose 1-dehydrogenase: E2K99_14415.
* alpha-D-Glucose <=> alpha-D-Glucose 6-phosphate. ATP + alpha-D-Glucose <=> ADP + alpha-D-Glucose 6-phosphate (R01786, EC 2.7.1.2). Catalysed by glucokinase: E2K99_18235.
* Galactan => D-Galactose. Galactan + H2O <=> D-Galactose + Galactan (R01105, EC 3.2.1.23). Catalysed by beta-galactosidase: E2K99_01465.
* D-Glucose 1-phosphate <=> UDP-glucose. UTP + D-Glucose 1-phosphate <=> Diphosphate + UDP-glucose (R00289, EC 2.7.7.9). Catalysed by UTP--glucose-1-phosphate uridylyltransferase: galU (E2K99_14210), galU (E2K99_11325).
* D-Glucose 1-phosphate <=> alpha-D-Glucose 6-phosphate (R00959, EC 5.4.2.2). Catalysed by phosphoglucomutase: E2K99_14195; phosphomannomutase / phosphoglucomutase: E2K99_02755.

Compounds on the reference map, across all species
UDP-glucose; D-Glucose; UDP-alpha-D-galactose; D-Fructose 6-phosphate; Sucrose; D-Fructose; D-Glucose 1-phosphate; Glycerone phosphate; Glycerol; D-Glyceraldehyde 3-phosphate; D-Galactose; myo-Inositol; D-Mannose; Lactose; alpha-D-Glucose; alpha-D-Galactose 1-phosphate; Raffinose; D-Glyceraldehyde; alpha-D-Glucose 6-phosphate; D-Sorbitol; D-Tagatose; D-Galactonate; alpha-D-Galactose; D-Tagatose 6-phosphate; D-Galactose 6-phosphate; N-Acetyl-D-galactosamine; 2-Dehydro-3-deoxy-D-galactonate; alpha-D-Galactosyl-(1->3)-1D-myo-inositol; 2-Dehydro-3-deoxy-6-phospho-D-galactonate; Stachyose; Galactitol; D-Galactosamine; D-Galactono-1,5-lactone; D-Galactono-1,4-lactone; UDP-alpha-D-galactofuranose; D-Tagatose 1,6-bisphosphate; Lactose 6'-phosphate; Melibiitol; Epimelibiose; 3-beta-D-Galactosyl-sn-glycerol; Melibiose; D-Gal alpha 1->6D-Gal alpha 1->6D-Glucose; Galactan; Galactitol 1-phosphate; N-Acetyl-D-galactosamine 6-phosphate; D-Galactosamine 6-phosphate

Modules complete in this genome
* Galactonate degradation, De Ley-Doudoroff pathway, galactonate => glycerate-3P (M00552)

Related pathways
* Glycolysis / Gluconeogenesis; Pentose phosphate pathway; Pentose and glucuronate interconversions; Fructose and mannose metabolism; Amino sugar and nucleotide sugar metabolism
